Menaquinone biosynthesis in Pseudomonas syringae pv. coryli

Class: Quinol/quinone metabolism. Proteins placed by automatic annotation (unreviewed entries).

Sub-pathway: menaquinol from 1,4-dihydroxy-2-naphthoate
Step 2 of 2: demethylmenaquinone methyltransferase (EC 2.1.1.163); 2-methoxy-6-polyprenyl-1,4-benzoquinol methylase (EC 2.1.1.201). Genes: ubiE (ALO75_200303, A0A0P9PHP1)
  a 2-demethylmenaquinol + S-adenosyl-L-methionine = a menaquinol + S-adenosyl-L-homocysteine + H(+) [RHEA:42640]
  a 2-methoxy-6-(all-trans-polyprenyl)benzene-1,4-diol + S-adenosyl-L-methionine = a 5-methoxy-2-methyl-3-(all-trans-polyprenyl)benzene-1,4-diol + S-adenosyl-L-homocysteine + H(+) [RHEA:28286]
